Organism: Rugamonas rivuli. Proteins placed by automatic annotation (unreviewed entries).

Member: 3-hydroxyisobutyrate dehydrogenase (EC 1.1.1.31). Genes: mmsB (GEV01_02595, A0A843S7D9)
  3-hydroxy-2-methylpropanoate + NAD(+) = 2-methyl-3-oxopropanoate + NADH + H(+) [RHEA:17681]

Pathway: L-valine degradation (amino-acid degradation) in Rugamonas rivuli.
